Organism: Spirosoma montaniterrae. Proteins placed by automatic annotation (unreviewed entries).

Sub-pathway: ADP-L-glycero-beta-D-manno-heptose from D-glycero-beta-D-manno-heptose 7-phosphate
Step 4 of 4: ADP-glyceromanno-heptose 6-epimerase (EC 5.1.3.20). Genes: hldD (AWR27_03585, A0A1P9WT14)
  ADP-D-glycero-beta-D-manno-heptose = ADP-L-glycero-beta-D-manno-heptose [RHEA:17577]

Pathway: ADP-L-glycero-beta-D-manno-heptose biosynthesis (nucleotide-sugar biosynthesis) in Spirosoma montaniterrae.
